TRNA-queuosine biosynthesis in Ehrlichia minasensis

Class: tRNA modification. Proteins placed by automatic annotation (unreviewed entries).

Member: tRNA-guanosine(34) preQ1 transglycosylase (EC 2.4.2.29). Genes: tgt (DRF75_00195, A0A4Q6I5E3)
  7-aminomethyl-7-carbaguanine + guanosine(34) in tRNA = 7-aminomethyl-7-carbaguanosine(34) in tRNA + guanine [RHEA:24104]
